GDP-alpha-D-mannose biosynthesis in Oryza punctata

Class: Nucleotide-sugar biosynthesis. Proteins placed by automatic annotation (unreviewed entries).

Sub-pathway: alpha-D-mannose 1-phosphate from D-fructose 6-phosphate
Step 1 of 2: mannose-6-phosphate isomerase (EC 5.3.1.8). Genes: OPUNC01G01570 (A0A0E0JDL1), OPUNC11G15770 (A0A0E0MGZ1)
  D-mannose 6-phosphate = D-fructose 6-phosphate [RHEA:12356]
Step 2 of 2: phosphomannomutase (EC 5.4.2.8). Genes: OPUNC04G27510 (A0A0E0KWY6), OPUNC04G27560 (A0A0E0KWZ2)
  alpha-D-mannose 1-phosphate = D-mannose 6-phosphate [RHEA:11140]

Not placed at a step:
Other members. Genes: OPUNC01G36020 (A0A0E0JR00)
